One subsystem of EMBL GEMs Actinomadura macra NBRC 14102, a genome-scale metabolic model of Actinomadura macra NBRC 14102: 5 reactions and 3 genes.
The model file names no subsystems; reactions are grouped by the subsystem or pathway that their identifiers have in BiGG, VMH, KEGG or MetaCyc, so a group may be only a fragment of its pathway.

- Reduced FMN + O2 + Taurine -> Aminoacetaldehyde + FMN + H+ + H2O + Sulfite in the cytosol. FMNH2 dependent monooxygenase, encoded by WP_067460088.1.
- 8 H+ + Sulfite + 3 Ferredoxin (reduced form 4:2) -> 3 H2O + Hydrogen sulfide + 3 Ferredoxin (oxidized form 4:2) in the cytosol. Sulfite reductase (ferredoxin dependent), no gene assigned.
- H2O + Bimane conjugated mycothiol (mtb) -> 1D-myo-inositol 2-deoxy-D-glucopyranoside + Acetyl-cystine-bimane in the cytosol. MSHAMID, encoded by WP_067457051.1.
- Acetyl-CoA + Cys-1D-myo-inositol 2-deoxy-D-glucopyranoside -> Coenzyme A + Mycothiol (reduced) in the cytosol. Mycothiol synthase, encoded by WP_067459637.1.
- 3 H2O + 3 Nicotinamide adenine dinucleotide phosphate + Methanethiol <-> 4 H+ + Methanesulfonate + 3 Nicotinamide adenine dinucleotide phosphate - reduced in the cytosol. Metanesulfonate reductase  NADPH2 (EC 1.8.2.2), no gene assigned.

Subsystem: Sulfur metabolism